Organism: Fragaria vesca
Source: MapMan bin assignment (PLAZA 5.0)

Genes assigned to this bin (1):
- FvH4_3g39680

MapMan bin: Photosynthesis > photophosphorylation > photosystem II > photosynthetic acclimation > regulatory phosphorylation > phosphatase (PBCP)
Identifier: 1.1.1.5.1.4
Parent bin: Photosynthesis > photophosphorylation > photosystem II > photosynthetic acclimation > regulatory phosphorylation
